# Lipid metabolism > phytosterol biosynthesis

Organism: Davidia involucrata
Source: MapMan bin assignment (PLAZA 5.0)

Lipid metabolism > phytosterol biosynthesis > plant sterol pathway (15):
- Dinv32268
- Dinv11157
- Dinv04871
- Dinv31895
- Dinv21262
- Dinv17604
- Dinv20338
- Dinv41913
- Dinv14130
- Dinv34809
- Dinv33957
- Dinv12599
- Dinv37780
- Dinv09326
- Dinv19825

Lipid metabolism > phytosterol biosynthesis > phytosterol C4-demethylation complex (16):
Dinv01222 Dinv05081 Dinv09524 Dinv16062 Dinv16952 Dinv17053 Dinv29527 Dinv32374 Dinv34300 Dinv36452 Dinv37009 Dinv37756 Dinv39070 Dinv42997 Dinv43100 Dinv44156

Lipid metabolism > phytosterol biosynthesis > phytosterol glycosylation (4):
- Dinv08618
- Dinv19224
- Dinv25873
- Dinv41075

Lipid metabolism > phytosterol biosynthesis > phytosterol esterification (9):
- Dinv07401
- Dinv07403
- Dinv13965
- Dinv13966
- Dinv16378
- Dinv22220
- Dinv40810
- Dinv40812
- Dinv40815

Lipid metabolism > phytosterol biosynthesis > phytosterol homeostasis (1):
Dinv24776

Identifier: 5.5
Parent bin: Lipid metabolism
Child terms with annotated genes: Lipid metabolism > phytosterol biosynthesis > plant sterol pathway (15); Lipid metabolism > phytosterol biosynthesis > phytosterol C4-demethylation complex (16); Lipid metabolism > phytosterol biosynthesis > phytosterol glycosylation (4); Lipid metabolism > phytosterol biosynthesis > phytosterol esterification (9); Lipid metabolism > phytosterol biosynthesis > phytosterol homeostasis (1)
